# O-Antigen repeat unit biosynthesis - Helicovermis profundi
KEGG pathway hprf00542
Organism: Helicovermis profundi (Prokaryotes > Bacteria > Clostridia > Helicovermis)
Projected from a reference pathway through KEGG orthologs, so not all of it need apply to this organism.
Class: Metabolism > Glycan biosynthesis and metabolism

O-antigen is a repetitive glycan polymer synthesized as the most variable part in the lipopolysaccharide (LPS) biosynthesis (map00541). Structural diversity of O-antigen repeat units results from genetic diversity as summarized here for completely sequenced Escherichia coli genomes, many of which are for pathogenic strains.

## Genes
- HLPR_25780: MraY family glycosyltransferase [K02851; EC 2.7.8.33, 2.7.8.35]
